Transport in Thermomonospora chromogena DSM 43794
Subsystem of EMBL GEMs Thermomonospora chromogena DSM 43794, a genome-scale metabolic model of Thermomonospora chromogena DSM 43794. It holds 80 reactions and 92 genes.
The model file names no subsystems; reactions are grouped by the subsystem or pathway that their identifiers have in BiGG, VMH, KEGG or MetaCyc, so a group may be only a fragment of its pathway.

- H+ [extracellular space] + 2 Hydroxymethyl phenol [extracellular space] <-> H+ [cytosol] + 2 Hydroxymethyl phenol [cytosol]. 2  hydroxymethyl phenol transport inout via proton symport, no gene assigned.
- H+ [extracellular space] + 2-Phosphoglycolate [extracellular space] <-> 2-Phosphoglycolate [cytosol] + H+ [cytosol]. 2 Phosphoglycolate transport inout via proton symport, no gene assigned.
- Acetyl-cystine-bimane [cytosol] <-> Acetyl-cystine-bimane [extracellular space]. ACYSBMNt, no gene assigned.
- ATP [cytosol] + H2O [cytosol] + L-Arabinose [extracellular space] -> ADP [cytosol] + L-Arabinose [cytosol] + H+ [cytosol] + Phosphate [cytosol]. L-arabinose transport via ABC system (EC 3.6.3.17), encoded by WP_093261621.1 or (WP_093257200.1 and WP_093262235.1 and WP_093262465.1).
- L-Arabinose [extracellular space] + H+ [extracellular space] <-> L-Arabinose [cytosol] + H+ [cytosol]. L-arabinose transport via proton symport, encoded by WP_093263114.1.
- Phosphoenolpyruvate [cytosol] + Arbutin [extracellular space] -> Arbutin 6-phosphate [cytosol] + Pyruvate [cytosol]. Arbutin transport via PEPPyr PTS, no gene assigned.
- L-Asparagine [extracellular space] + H+ [extracellular space] <-> L-Asparagine [cytosol] + H+ [cytosol]. L asparagine reversible transport via proton symport, encoded by WP_093264142.1.
- Bimane [cytosol] <-> Bimane [extracellular space]. BMNt, no gene assigned.
- ATP [cytosol] + H2O [cytosol] + Butanesulfonate [extracellular space] -> ADP [cytosol] + H+ [cytosol] + Phosphate [cytosol] + Butanesulfonate [cytosol]. Butanesulfonate transport via ABC system, no gene assigned.
- Calcium [cytosol] + H+ [extracellular space] <-> H+ [cytosol] + Calcium [extracellular space]. Calcium transport inout via proton antiporter, no gene assigned.
- ATP [cytosol] + Cadmium [cytosol] + H2O [cytosol] -> ADP [cytosol] + H+ [cytosol] + Phosphate [cytosol] + Cadmium [extracellular space]. Cadmium transport out via ABC system (EC 3.6.3.46), encoded by WP_093261216.1.
- ATP [cytosol] + H2O [cytosol] + Cellulose (n=6 repeating units) [extracellular space] -> ADP [cytosol] + H+ [cytosol] + Phosphate [cytosol] + Cellulose (n=6 repeating units) [cytosol]. Oligo-cellulose (6) transport via ABC system, encoded by WP_093261765.1 and WP_093261769.1 and WP_093261770.1 and WP_093261771.1 and WP_093261772.1.
- ATP [cytosol] + H2O [cytosol] + Cellulose (n=4 repeating units) [extracellular space] -> ADP [cytosol] + H+ [cytosol] + Phosphate [cytosol] + Cellulose (n=4 repeating units) [cytosol]. Oligo-cellulose transport via ABC system, encoded by WP_093261765.1 and WP_093261769.1 and WP_093261770.1 and WP_093261771.1 and WP_093261772.1.
- ATP [cytosol] + H2O [cytosol] + Cellobiose [extracellular space] -> ADP [cytosol] + H+ [cytosol] + Phosphate [cytosol] + Cellobiose [cytosol]. Cellobiose transport via ATP transporter, encoded by WP_093261765.1 and WP_093261769.1 and WP_093261770.1 and WP_093261771.1 and WP_093261772.1.
- ATP [cytosol] + H2O [cytosol] + Choline [extracellular space] -> ADP [cytosol] + Choline [cytosol] + H+ [cytosol] + Phosphate [cytosol]. Choline transport via ABC system, encoded by WP_093257453.1 and WP_093257455.1 and WP_093257456.1 and WP_093257458.1.
- H+ [cytosol] + 2 Chloride [extracellular space] <-> 2 Chloride [cytosol] + H+ [extracellular space]. Chloride transport via proton antiport (2:1) (periplasm), no gene assigned.
- Co2+ [cytosol] <-> Co2+ [extracellular space]. Cobalt (Co+2) transport via diffusion (extracellular to cytoplasm), encoded by WP_093258630.1.
- ATP [cytosol] + H2O [cytosol] + L-Carnitine [extracellular space] -> ADP [cytosol] + L-Carnitine [cytosol] + H+ [cytosol] + Phosphate [cytosol]. L-carnitine transport via ABC system, encoded by WP_093257453.1 and WP_093257455.1 and WP_093257456.1 and WP_093257458.1.
- D-Alanine [extracellular space] + H+ [extracellular space] <-> D-Alanine [cytosol] + H+ [cytosol]. D-alanine transport via proton symport, encoded by WP_093258120.1.
- ATP [cytosol] + H2O [cytosol] + Cys-Gly [extracellular space] -> ADP [cytosol] + Cys-Gly [cytosol] + H+ [cytosol] + Phosphate [cytosol]. Dipeptide transport via ABC system  cgly, encoded by WP_093258029.1 and WP_093258030.1 and WP_093258032.1 and WP_093260336.1.
- H+ [extracellular space] + D-Serine [extracellular space] <-> H+ [cytosol] + D-Serine [cytosol]. D-serine transport via proton symport, encoded by WP_093258120.1.
- ATP [cytosol] + H2O [cytosol] + Ethanesulfonate [extracellular space] -> ADP [cytosol] + H+ [cytosol] + Phosphate [cytosol] + Ethanesulfonate [cytosol]. Ethanesulfonate transport via ABC system, no gene assigned.
- ATP [cytosol] + H2O [cytosol] + Fe2+ [extracellular space] -> ADP [cytosol] + Fe2+ [cytosol] + H+ [cytosol] + Phosphate [cytosol]. Iron (II) transport via ABC system, encoded by WP_093262769.1 or (WP_093260891.1 and WP_093260893.1).
- ATP [cytosol] + H2O [cytosol] + Fe3+ [extracellular space] -> ADP [cytosol] + Fe3+ [cytosol] + H+ [cytosol] + Phosphate [cytosol]. Iron (III) transport via ABC system (EC 3.6.3.30), encoded by WP_093260891.1 and WP_093260893.1.
- D-Fructose [periplasm] + H+ [periplasm] -> D-Fructose [cytosol] + H+ [cytosol]. D-fructose transport in via proton symport (periplasm), encoded by WP_093262379.1.
- Fumarate [extracellular space] + H+ [extracellular space] <-> Fumarate [cytosol] + H+ [cytosol]. Fumarate reversible transport via symport, encoded by WP_093258275.1.
- ATP [cytosol] + H2O [cytosol] + D-Glucose [extracellular space] -> ADP [cytosol] + D-Glucose [cytosol] + H+ [cytosol] + Phosphate [cytosol]. D-glucose transport via ABC system (EC 3.6.3.17), encoded by WP_093259602.1 and WP_093259603.1 and WP_093262193.1.
- Phosphoenolpyruvate [cytosol] + D-Glucose [extracellular space] -> D-Glucose 6-phosphate [cytosol] + Pyruvate [cytosol]. D-glucose transport via PEP:Pyr PTS, encoded by WP_093259221.1 and WP_093259223.1 and WP_093259224.1.
- ATP [cytosol] + H2O [cytosol] + L-Glutamine [extracellular space] -> ADP [cytosol] + L-Glutamine [cytosol] + H+ [cytosol] + Phosphate [cytosol]. L-glutamine transport via ABC system (EC 3.6.3.21), encoded by (WP_093257509.1 and WP_093257510.1 and WP_093263684.1) or (WP_093257510.1 and WP_093258344.1 and WP_093258861.1) or (WP_093259628.1 and WP_093259630.1 and WP_093259631.1 and WP_093263495.1).
- ATP [cytosol] + H2O [cytosol] + L-Glutamate [extracellular space] -> ADP [cytosol] + L-Glutamate [cytosol] + H+ [cytosol] + Phosphate [cytosol]. L-glutamate transport via ABC system (EC 3.6.3.21), encoded by WP_093257510.1 and WP_093263495.1.
- L-Glutamate [extracellular space] + H+ [extracellular space] <-> L-Glutamate [cytosol] + H+ [cytosol]. L glutamate transport via proton symport  reversible, encoded by WP_093258275.1.
- ATP [cytosol] + H2O [cytosol] + Beta-1,3/1,4-glucan (Barley, n=6, Glc beta1->3,4 Glc) [extracellular space] -> ADP [cytosol] + H+ [cytosol] + Phosphate [cytosol] + Beta-1,3/1,4-glucan (Barley, n=6, Glc beta1->3,4 Glc) [cytosol]. Glucan transport via ATP transporter, no gene assigned.
- ATP [cytosol] + H2O [cytosol] + Beta-1,3/1,4-glucan (Barley, n=4, Glc beta1->3,4 Glc) [extracellular space] -> ADP [cytosol] + H+ [cytosol] + Phosphate [cytosol] + Beta-1,3/1,4-glucan (Barley, n=4, Glc beta1->3,4 Glc) [cytosol]. Glucan transport via ATP transporter, no gene assigned.
- L-Glutamate [extracellular space] + Sodium [extracellular space] -> L-Glutamate [cytosol] + Sodium [cytosol]. Na+/glutamate symport, encoded by WP_093258275.1.
- ATP [cytosol] + H2O [cytosol] + Glycine betaine [extracellular space] -> ADP [cytosol] + Glycine betaine [cytosol] + H+ [cytosol] + Phosphate [cytosol]. Glycine betaine transport via ABC system, encoded by WP_093257453.1 and WP_093257455.1 and WP_093257456.1 and WP_093257458.1.
- Glycine betaine [extracellular space] + H+ [extracellular space] <-> Glycine betaine [cytosol] + H+ [cytosol]. Glycine betaine transport via proton symport, reversible, encoded by WP_093260583.1.
- ATP [cytosol] + H2O [cytosol] + Glycerol 3-phosphate [extracellular space] -> ADP [cytosol] + Glycerol 3-phosphate [cytosol] + H+ [cytosol] + Phosphate [cytosol]. Sn-Glycerol 3-phosphate transport via ABC system (EC 3.6.3.20), encoded by (WP_093256785.1 and WP_093257041.1 and WP_093259284.1) or (WP_093257203.1 and WP_093261496.1 and WP_093261625.1 and WP_093262233.1).
- H+ [periplasm] + Hexadecanoate (n-C16:0) [periplasm] -> H+ [cytosol] + Hexadecanoate (n-C16:0) [cytosol]. Hexadecanoate transport via proton symport, encoded by WP_093263164.1.
- ATP [cytosol] + H2O [cytosol] + Hexanesulfonate [extracellular space] -> ADP [cytosol] + H+ [cytosol] + Phosphate [cytosol] + Hexanesulfonate [cytosol]. Hexanesulfonate transport via ABC system, no gene assigned.
- H+ [extracellular space] + Hydroquinone [extracellular space] <-> H+ [cytosol] + Hydroquinone [cytosol]. Hydroquinone transport inout via proton symport, no gene assigned.
- ATP [cytosol] + H2O [cytosol] + Isethionate [extracellular space] -> ADP [cytosol] + H+ [cytosol] + Phosphate [cytosol] + Isethionate [cytosol]. Isethionate transport via ABC system, no gene assigned.
- ATP [cytosol] + H2O [cytosol] + Lactose [extracellular space] -> ADP [cytosol] + H+ [cytosol] + Lactose [cytosol] + Phosphate [cytosol]. Lactose transport via ABC system (import), encoded by WP_093259948.1 and WP_093259950.1 and WP_093259952.1.
- L-Lactate [cytosol] + H+ [extracellular space] -> H+ [cytosol] + L-Lactate [extracellular space]. L LACt3, encoded by WP_093259755.1.
- ATP [cytosol] + H2O [cytosol] + Laminaribiose [extracellular space] -> ADP [cytosol] + H+ [cytosol] + Phosphate [cytosol] + Laminaribiose [cytosol]. Laminoribiose transport via ABC-transporter, no gene assigned.
- L-Lysine [cytosol] + H+ [extracellular space] -> H+ [cytosol] + L-Lysine [extracellular space]. L lysine transport out via proton antiport reversible, encoded by WP_093258393.1.
- H+ [extracellular space] + L-Malate [extracellular space] <-> H+ [cytosol] + L-Malate [cytosol]. L malate reversible transport via proton symport, encoded by WP_093258275.1.
- ATP [cytosol] + H2O [cytosol] + Maltose [extracellular space] -> ADP [cytosol] + H+ [cytosol] + Maltose [cytosol] + Phosphate [cytosol]. Maltose transport via ABC system (EC 3.6.3.19), encoded by WP_093259602.1 and WP_093259603.1 and WP_093262193.1.
- ATP [cytosol] + H2O [cytosol] + Maltoheptaose [extracellular space] -> ADP [cytosol] + H+ [cytosol] + Maltoheptaose [cytosol] + Phosphate [cytosol]. MALTHPabc, encoded by WP_093259602.1 and WP_093259603.1 and WP_093262193.1.
- ATP [cytosol] + H2O [cytosol] + Mannobiose (beta-1,4) [extracellular space] -> ADP [cytosol] + H+ [cytosol] + Phosphate [cytosol] + Mannobiose (beta-1,4) [cytosol]. Mannobiose transport via ABC transporter, encoded by WP_093261765.1 and WP_093261769.1 and WP_093261770.1 and WP_093261771.1 and WP_093261772.1.
- ATP [cytosol] + H2O [cytosol] + Mannotriose (beta-1,4) [extracellular space] -> ADP [cytosol] + H+ [cytosol] + Phosphate [cytosol] + Mannotriose (beta-1,4) [cytosol]. Mannotriose transport via ABC transporter, encoded by WP_093261765.1 and WP_093261769.1 and WP_093261770.1 and WP_093261771.1 and WP_093261772.1.
- ATP [cytosol] + H2O [cytosol] + Mannotetraose [extracellular space] -> ADP [cytosol] + H+ [cytosol] + Phosphate [cytosol] + Mannotetraose [cytosol]. Mannotetraose transport via ABC transporter, encoded by WP_093261765.1 and WP_093261769.1 and WP_093261770.1 and WP_093261771.1 and WP_093261772.1.
- Magnesium [extracellular space] -> Magnesium [cytosol]. Magnesium transport in/out via permease (no H+), encoded by WP_093258630.1 or WP_093263223.1.
- ATP [cytosol] + H2O [cytosol] + Mn2+ [extracellular space] -> ADP [cytosol] + H+ [cytosol] + Mn2+ [cytosol] + Phosphate [cytosol]. Manganese transport via ABC system (EC 3.6.3.35), encoded by WP_093257211.1 and WP_093264024.1.
- Sodium [cytosol] + 2 H+ [extracellular space] -> 2 H+ [cytosol] + Sodium [extracellular space]. Sodium proton antiporter (H:NA is 2), encoded by WP_093261205.1.
- Phthiocerol dimycocerosate A (Mtb) [cytosol] -> Phthiocerol dimycocerosate A (Mtb) [extracellular space]. Pdima translocase, no gene assigned.
- ATP [cytosol] + H2O [cytosol] + Phosphate [extracellular space] -> ADP [cytosol] + H+ [cytosol] + 2 Phosphate [cytosol]. Phosphate transport via ABC system (EC 3.6.3.27), encoded by WP_093257556.1.
- ATP [cytosol] + H2O [cytosol] + L-Proline [extracellular space] -> ADP [cytosol] + H+ [cytosol] + Phosphate [cytosol] + L-Proline [cytosol]. L-proline transport via ABC system, encoded by WP_093257453.1 and WP_093257455.1 and WP_093257456.1 and WP_093257458.1.
- ATP [cytosol] + H2O [cytosol] + Putrescine [extracellular space] -> ADP [cytosol] + H+ [cytosol] + Phosphate [cytosol] + Putrescine [cytosol]. Putrescine transport via ABC system (EC 3.6.3.31), encoded by WP_093259508.1 and WP_093259509.1 and WP_093259510.1 and WP_093261991.1.
- H+ [extracellular space] + Raffinose [extracellular space] -> H+ [cytosol] + Raffinose [cytosol]. Raffinose transport in via proton symport, no gene assigned.
- ATP [cytosol] + H2O [cytosol] + D-Ribose [extracellular space] -> ADP [cytosol] + H+ [cytosol] + Phosphate [cytosol] + D-Ribose [cytosol]. D-ribose transport via ABC system (EC 3.6.3.17), encoded by (WP_093259602.1 and WP_093259603.1 and WP_093262193.1) or (WP_093262734.1 and WP_093262735.1 and WP_093262736.1 and WP_093264764.1).
- ATP [cytosol] + H2O [cytosol] + L-Serine [periplasm] -> ADP [cytosol] + H+ [cytosol] + Phosphate [cytosol] + L-Serine [cytosol]. L-serine transport via ABC system (periplasm), encoded by WP_093260231.1 and WP_093260235.1 and WP_093260243.1 and WP_093260245.1 and WP_093264152.1.
- H+ [extracellular space] + Sulfate [extracellular space] -> H+ [cytosol] + Sulfate [cytosol]. Sulfate transport in via proton symport, encoded by WP_093258394.1 or WP_093258726.1.
- ATP [cytosol] + H2O [cytosol] + Spermidine [extracellular space] -> ADP [cytosol] + H+ [cytosol] + Phosphate [cytosol] + Spermidine [cytosol]. Spermidine transport via ABC system (EC 3.6.3.31), encoded by WP_093259508.1 and WP_093259509.1 and WP_093259510.1 and WP_093261991.1.
- Sulfur [extracellular space] <-> Sulfur [cytosol]. Sulfur diffusion, spontaneous (no gene).
- ATP [cytosol] + H2O [cytosol] + Sulfoacetate [extracellular space] -> ADP [cytosol] + H+ [cytosol] + Phosphate [cytosol] + Sulfoacetate [cytosol]. Sulfoacetate transport via ABC system, no gene assigned.
- ATP [cytosol] + H2O [cytosol] + Taurine [extracellular space] -> ADP [cytosol] + H+ [cytosol] + Phosphate [cytosol] + Taurine [cytosol]. Taurine transport via ABC system (EC 3.6.3.36), encoded by WP_093258125.1 and WP_093258127.1 and WP_093259476.1.
- ATP [cytosol] + H2O [cytosol] + Trehalose [extracellular space] -> ADP [cytosol] + H+ [cytosol] + Phosphate [cytosol] + Trehalose [cytosol]. Trehalose  transport via ABC system, encoded by WP_093259602.1 and WP_093259603.1 and WP_093262193.1.
- H+ [extracellular space] + Uracil [extracellular space] -> H+ [cytosol] + Uracil [cytosol]. Uracil transport in via proton symport, encoded by WP_093262284.1.
- ATP [cytosol] + H2O [cytosol] + Xylotriose [extracellular space] -> ADP [cytosol] + H+ [cytosol] + Phosphate [cytosol] + Xylotriose [cytosol]. Xylotriose ABC transport, no gene assigned.
- ATP [cytosol] + H2O [cytosol] + D-Xylose [extracellular space] -> ADP [cytosol] + H+ [cytosol] + Phosphate [cytosol] + D-Xylose [cytosol]. D-xylose transport via ABC system, encoded by (WP_093259263.1 and WP_093259961.1 and WP_093260821.1) or (WP_093259602.1 and WP_093259603.1 and WP_093262193.1) or (WP_093262726.1 and WP_093262728.1 and WP_093262730.1).
- ATP [cytosol] + H2O [cytosol] + Xylan (4 backbone units, 1 glcur side chain) [extracellular space] -> ADP [cytosol] + H+ [cytosol] + Phosphate [cytosol] + Xylan (4 backbone units, 1 glcur side chain) [cytosol]. Oligo-xylan ABC transport, no gene assigned.
- ATP [cytosol] + H2O [cytosol] + Xylobiose [extracellular space] -> ADP [cytosol] + H+ [cytosol] + Phosphate [cytosol] + Xylobiose [cytosol]. Xylobiose ABC transport, no gene assigned.
- Cadmium [cytosol] + H+ [extracellular space] + Potassium [extracellular space] -> H+ [cytosol] + Potassium [cytosol] + Cadmium [extracellular space]. Cadminum transport out via antiport, encoded by WP_093258283.1.
- Potassium [cytosol] + Sodium [extracellular space] -> Sodium [cytosol] + Potassium [extracellular space]. NAKtr, encoded by WP_093258217.1.
- Zinc [cytosol] + H+ [extracellular space] + Potassium [extracellular space] -> H+ [cytosol] + Potassium [cytosol] + Zinc [extracellular space]. Zinc transport out via antiport, encoded by WP_093258283.1.
- ATP [cytosol] + H2O [cytosol] + Zinc [extracellular space] -> ADP [cytosol] + H+ [cytosol] + Phosphate [cytosol] + Zinc [cytosol]. Zinc transport via ABC system (EC 3.6.3.5), encoded by WP_093257211.1 and WP_093264024.1.
- ATP [cytosol] + H2O [cytosol] + Cu2+ [extracellular space] -> ADP [cytosol] + Cu2+ [cytosol] + H+ [cytosol] + Phosphate [cytosol]. Copper transport via ABC system (EC 3.6.3.4), encoded by WP_093263518.1.
- ATP [cytosol] + Cu2+ [cytosol] + H2O [cytosol] -> ADP [cytosol] + H+ [cytosol] + Phosphate [cytosol] + Cu2+ [extracellular space]. Copper export via ATPase (EC 3.6.3.4), encoded by WP_093258184.1 or WP_093263518.1.
- H+ [extracellular space] + Nitrite [extracellular space] <-> H+ [cytosol] + Nitrite [cytosol]. Nitrite transport in via proton symport, reversible, encoded by WP_093261695.1.
- Nitrite [cytosol] + Nitrate [extracellular space] -> Nitrate [cytosol] + Nitrite [extracellular space]. Nitrate transport in via nitrite antiport, encoded by WP_093260872.1 or WP_093261695.1.